L-methionine biosynthesis via salvage pathway in Streptomyces lincolnensis

Class: Amino-acid biosynthesis. Proteins placed by automatic annotation (unreviewed entries).

Sub-pathway: L-methionine from S-methyl-5-thio-alpha-D-ribose 1-phosphate
Step 1 of 6: S-methyl-5-thioribose-1-phosphate isomerase (EC 5.3.1.23). Genes: mtnA (SLINC_1886, A0A1B1M633), mtnA (SLINC_3417, A0A1B1MAI8)
  5-(methylsulfanyl)-alpha-D-ribose 1-phosphate = 5-(methylsulfanyl)-D-ribulose 1-phosphate [RHEA:19989]
Step 2 of 6: methylthioribulose 1-phosphate dehydratase (EC 4.2.1.109). Genes: mtnB (SLINC_1884, A0A1B1M629)
  5-(methylsulfanyl)-D-ribulose 1-phosphate = 5-methylsulfanyl-2,3-dioxopentyl phosphate + H2O [RHEA:15549]
Step 3 of 6: acireductone synthase (EC 3.1.3.77). Genes: mtnC (SLINC_1883, A0A1B1M6L1)
  5-methylsulfanyl-2,3-dioxopentyl phosphate + H2O = 1,2-dihydroxy-5-(methylsulfanyl)pent-1-en-3-one + phosphate [RHEA:21700]
Step 5 of 6: acireductone dioxygenase (Ni(2+)-requiring) (EC 1.13.11.53); acireductone dioxygenase (Fe(2+)-requiring) (EC 1.13.11.54). Genes: mtnD (SLINC_1882, A0A1B1M618)
  1,2-dihydroxy-5-(methylsulfanyl)pent-1-en-3-one + O2 = 3-(methylsulfanyl)propanoate + CO + formate + 2 H(+) [RHEA:14161]
  1,2-dihydroxy-5-(methylsulfanyl)pent-1-en-3-one + O2 = 4-methylsulfanyl-2-oxobutanoate + formate + 2 H(+) [RHEA:24504]
